Lyases: phosphorus-oxygen lyases (EC 4.6) in the metabolic network seed_Seed224324_1 of Aquifex aeolicus (strain VF5)

- 2-Phospho-4-(cytidine 5'-diphospho)-2-C-methyl-D-erythritol CMP-lyase (cyclizing) (rxn03910): CMP + 2-C-methyl-D-erythritol 2,4-cyclic diphosphate <=> 4-CDP-2-C-methyl-D-erythritol 2-phosphate [cytoplasm]. Genes: peg.667. EC 4.6.1.12
